One subsystem of AGORA2 Carnobacterium maltaricum ATCC 35586, a genome-scale metabolic model of Carnobacterium maltaricum ATCC 35586, version 2.01: 16 reactions and 7 genes.
Reactions are grouped by the subsystem they have in other AGORA2 strains.

1. S-adenosylmethione:2-demthylmenaquinone methyltransferase (menaquinone 8)
   2-Demethylmenaquinone 8 + S-Adenosyl-L-methionine → S-Adenosyl-L-homocysteine + H+ + Menaquinone 8  (cytoplasm)
   Genes: KQG_RS0111075

2. 2-heptaprenyl-1,4-naphthoquinone methyltransferase (EC 2.1.1.163), EC 2.1.1.-
   S-Adenosyl-L-methionine + Demethylphylloquinone ⇌ S-Adenosyl-L-homocysteine + H+ + phylloquinone  (cytoplasm)
   Genes: KQG_RS0111075

3. isochorismate synthase, EC 5.4.99.6
   chorismate ⇌ Isochorismate  (cytoplasm)
   Genes: KQG_RS0110160 or KQG_RS0110160

4. 2-succinyl-5-enolpyruvyl-6-hydroxy-3-cyclohexene-1-carboxylic-acid synthase, EC 2.2.1.9
   2-Oxoglutarate + H+ + Isochorismate → 2-Succinyl-5-enolpyruvyl-6-hydroxy-3-cyclohexene-1-carboxylate + CO2  (cytoplasm)
   Genes: KQG_RS0110165

5. 2-succinyl-6-hydroxy-2,4-cyclohexadiene-1-carboxylate synthase, EC 4.2.99.20
   2-Succinyl-5-enolpyruvyl-6-hydroxy-3-cyclohexene-1-carboxylate → 2-Succinyl-6-hydroxy-2,4-cyclohexadiene-1-carboxylate + Pyruvate  (cytoplasm)
   Genes: KQG_RS0110170

6. O-succinylbenzoate-CoA synthase, EC 4.2.1.-
   2-Succinyl-6-hydroxy-2,4-cyclohexadiene-1-carboxylate → H2O + o-Succinylbenzoate  (cytoplasm)
   Genes: KQG_RS0110175

7. o-succinylbenzoate-CoA ligase, EC 6.2.1.26
   ATP + CoA + o-Succinylbenzoate → AMP + Diphosphate + O-Succinylbenzoyl-CoA  (cytoplasm)
   Genes: KQG_RS0112780

8. 1,4-dihydroxy-2-naphthoyl-CoA synthase
   H+ + O-Succinylbenzoyl-CoA → 1,4-Dihydroxy-2-naphthoyl-CoA + H2O  (cytoplasm)
   Genes: KQG_RS0112775

9. naphthoate synthase, EC 4.1.3.36
   O-Succinylbenzoyl-CoA → CoA + 1,4-Dihydroxy-2-naphthoate  (cytoplasm)
   Genes: KQG_RS0112775

10. 1,4-dihydroxy-2-naphthoate octaprenyltransferase, EC 2.5.1.74
   1,4-Dihydroxy-2-naphthoate + H+ + all-trans-Octaprenyl diphosphate → 2-Demethylmenaquinol 8 + CO2 + Diphosphate  (cytoplasm)

11. S-adenosylmethione:2-demthylmenaquinole methyltransferase (menaquinone 8), EC 2.1.1.163
   2-Demethylmenaquinol 8 + S-Adenosyl-L-methionine → S-Adenosyl-L-homocysteine + H+ + Menaquinol 8  (cytoplasm)

12. 2-octaprenyl-6-methoxyphenol hydroxylase (anaerobic), EC 1.14.13.-
   2-Octaprenyl-6-methoxyphenol + 2 ATP + 3 H2O + NAD+ → 2-Octaprenyl-6-methoxy-1,4-benzoquinol + 2 ADP + 3 H+ + NADH + 2 phosphate  (cytoplasm)

13. 2-Octaprenyl-6-methoxy-benzoquinol methylase, EC 2.1.1.201
   2-Octaprenyl-6-methoxy-1,4-benzoquinol + S-Adenosyl-L-methionine → 2-Octaprenyl-3-methyl-6-methoxy- 1,4-benzoquinol + S-Adenosyl-L-homocysteine + H+  (cytoplasm)

14. 2-Octaprenyl-3-methyl-6-methoxy-1,4-benzoquinol hydroxylase (anaerobic), EC 1.14.13.-
   2-Octaprenyl-3-methyl-6-methoxy- 1,4-benzoquinol + 2 ATP + 3 H2O + NAD+ → 2-Octaprenyl-3-methyl-5-hydroxy-6-methoxy-1,4-benzoquinol + 2 ADP + 3 H+ + NADH + 2 phosphate  (cytoplasm)

15. 3-Dimethylubiquinonol 3-methyltransferase, EC 2.1.1.64
   2-Octaprenyl-3-methyl-5-hydroxy-6-methoxy-1,4-benzoquinol + S-Adenosyl-L-methionine → S-Adenosyl-L-homocysteine + H+ + Ubiquinol-8  (cytoplasm)

16. 2-Octaprenylphenol hydroxylase (anaerobic)
   2-Octaprenylphenol + 2 ATP + 3 H2O + NAD+ → 2-Octaprenyl-6-hydroxyphenol + 2 ADP + 3 H+ + NADH + 2 phosphate  (cytoplasm)

Subsystem: Ubiquinone and other terpenoid-quinone biosynthesis